# Lipoic acid metabolism - Dyella telluris
KEGG pathway dtl00785
Organism: Dyella telluris (Prokaryotes > Bacteria > other Gammaproteobacteria > Dyella)
Projected from a reference pathway through KEGG orthologs, so not all of it need apply to this organism.
Class: Metabolism > Metabolism of cofactors and vitamins

Pyruvate oxidation, pyruvate => acetyl-CoA (module M00307, complete in this genome):
1) Pyruvate + Thiamin diphosphate => 2-(alpha-Hydroxyethyl)thiamine diphosphate. Pyruvate + Thiamin diphosphate <=> 2-(alpha-Hydroxyethyl)thiamine diphosphate + CO2 (R00014, EC 1.2.4.1). Catalysed by pyruvate dehydrogenase E1 component: aceE (H8F01_12155), aceE (H8F01_20130).
2) 2-(alpha-Hydroxyethyl)thiamine diphosphate + Enzyme N6-(lipoyl)lysine <=> [Dihydrolipoyllysine-residue acetyltransferase] S-acetyldihydrolipoyllysine + Thiamin diphosphate (R03270, EC 1.2.4.1). Catalysed by pyruvate dehydrogenase E1 component: aceE.
3) [Dihydrolipoyllysine-residue acetyltransferase] S-acetyldihydrolipoyllysine => Acetyl-CoA + Enzyme N6-(dihydrolipoyl)lysine. Acetyl-CoA + Enzyme N6-(dihydrolipoyl)lysine <=> CoA + [Dihydrolipoyllysine-residue acetyltransferase] S-acetyldihydrolipoyllysine (R02569, EC 2.3.1.12). Catalysed by pyruvate dehydrogenase E2 component (dihydrolipoyllysine-residue acetyltransferase): aceF (H8F01_12280).
* Alternative to steps 1-3: Pyruvate => Acetyl-CoA. Pyruvate + CoA + NAD+ <=> Acetyl-CoA + CO2 + NADH + H+ (R00209, EC 1.2.1.104). Catalysed by pyruvate dehydrogenase E1 component: aceE; dihydrolipoyl dehydrogenase: lpdA (H8F01_12285), lpdA (H8F01_17745); pyruvate dehydrogenase E2 component (dihydrolipoyllysine-residue acetyltransferase): aceF.
4) Enzyme N6-(dihydrolipoyl)lysine <=> Enzyme N6-(lipoyl)lysine. Enzyme N6-(dihydrolipoyl)lysine + NAD+ <=> Enzyme N6-(lipoyl)lysine + NADH + H+ (R07618, EC 1.8.1.4). Catalysed by dihydrolipoyl dehydrogenase: lpdA.

Lipoic acid biosynthesis, plants and bacteria, octanoyl-ACP => dihydrolipoyl-E2/H (module M00881, complete in this genome):
1) Octanoyl-[acp] => [Lipoyl-carrier protein E2]-N6-octanoyl-L-lysine. Octanoyl-[acp] + Lipoyl-carrier protein E2 <=> [Lipoyl-carrier protein E2]-N6-octanoyl-L-lysine + Acyl-carrier protein (R12427, EC 2.3.1.181). Catalysed by lipoyl(octanoyl) transferase: lipB (H8F01_07210).
2) [Lipoyl-carrier protein E2]-N6-octanoyl-L-lysine => Enzyme N6-(dihydrolipoyl)lysine. [Lipoyl-carrier protein E2]-N6-octanoyl-L-lysine + [Fe-S] cluster scaffold protein carrying a [4Fe-4S]2+ cluster + 2 S-Adenosyl-L-methionine + 2 Reduced [2Fe-2S] ferredoxin + 8 H+ <=> Enzyme N6-(dihydrolipoyl)lysine + [Fe-S] cluster scaffold protein + 2 Hydrogen sulfide + 4 Fe2+ + 2 L-Methionine + 2 5'-Deoxyadenosine + 2 Oxidized [2Fe-2S] ferredoxin (R12423, EC 2.8.1.8). Catalysed by lipoyl synthase: lipA (H8F01_07205).
3) From the substrate of step 1: Octanoyl-[acp] => [Glycine cleavage system H]-N6-octanoyl-L-lysine. Octanoyl-[acp] + Glycine cleavage system H <=> [Glycine cleavage system H]-N6-octanoyl-L-lysine + Acyl-carrier protein (R12428, EC 2.3.1.181). Catalysed by lipoyl(octanoyl) transferase: lipB.
4) [Glycine cleavage system H]-N6-octanoyl-L-lysine => Dihydrolipoylprotein. [Glycine cleavage system H]-N6-octanoyl-L-lysine + [Fe-S] cluster scaffold protein carrying a [4Fe-4S]2+ cluster + 2 S-Adenosyl-L-methionine + 2 Reduced [2Fe-2S] ferredoxin + 8 H+ <=> Dihydrolipoylprotein + [Fe-S] cluster scaffold protein + 2 Hydrogen sulfide + 4 Fe2+ + 2 L-Methionine + 2 5'-Deoxyadenosine + 2 Oxidized [2Fe-2S] ferredoxin (R12424, EC 2.8.1.8). Catalysed by lipoyl synthase: lipA.

Glycine cleavage system (module M00621, complete in this genome):
1) Glycine + Lipoylprotein <=> [Protein]-S8-aminomethyldihydrolipoyllysine + CO2 (R03425, EC 1.4.4.2). Catalysed by glycine cleavage system P protein (glycine dehydrogenase): gcvP (H8F01_02060).
2) [Protein]-S8-aminomethyldihydrolipoyllysine + Tetrahydrofolate <=> Dihydrolipoylprotein + 5,10-Methylenetetrahydrofolate + Ammonia (R04125, EC 2.1.2.10). Catalysed by glycine cleavage system T protein (aminomethyltransferase): gcvT (H8F01_06195).
3) Dihydrolipoylprotein <=> Lipoylprotein. Dihydrolipoylprotein + NAD+ <=> Lipoylprotein + NADH + H+ (R03815, EC 1.8.1.4). Catalysed by dihydrolipoyl dehydrogenase: lpdA.
4) From the substrate of step 2: Glycine + Tetrahydrofolate => Ammonia + 5,10-Methylenetetrahydrofolate. Glycine + Tetrahydrofolate + NAD+ <=> 5,10-Methylenetetrahydrofolate + Ammonia + CO2 + NADH + H+ (R01221, EC 1.4.1.27). Catalysed by glycine cleavage system P protein (glycine dehydrogenase): gcvP; dihydrolipoyl dehydrogenase: lpdA; glycine cleavage system T protein (aminomethyltransferase): gcvT; glycine cleavage system H protein: gcvH (H8F01_06190).

Further reactions:
* Links Enzyme N6-(dihydrolipoyl)lysine + 2-Methylpropanoyl-CoA and [Dihydrolipoyllysine-residue (2-methylpropanoyl)transferase] S-(2-methylpropanoyl)dihydrolipoyllysine. 2-Methylpropanoyl-CoA + Enzyme N6-(dihydrolipoyl)lysine <=> CoA + [Dihydrolipoyllysine-residue (2-methylpropanoyl)transferase] S-(2-methylpropanoyl)dihydrolipoyllysine (R02662, EC 2.3.1.168). Catalysed by 2-oxoisovalerate dehydrogenase E2 component (dihydrolipoyl transacylase): H8F01_06525.
* Links Enzyme N6-(dihydrolipoyl)lysine + (S)-2-Methylbutanoyl-CoA and [Dihydrolipoyllysine-residue (2-methylpropanoyl)transferase] S-(2-methylbutanoyl)dihydrolipoyllysine. (S)-2-Methylbutanoyl-CoA + Enzyme N6-(dihydrolipoyl)lysine <=> CoA + [Dihydrolipoyllysine-residue (2-methylpropanoyl)transferase] S-(2-methylbutanoyl)dihydrolipoyllysine (R03174, EC 2.3.1.168). Catalysed by 2-oxoisovalerate dehydrogenase E2 component (dihydrolipoyl transacylase): H8F01_06525.
* Links Enzyme N6-(dihydrolipoyl)lysine + 3-Methylbutanoyl-CoA and [Dihydrolipoyllysine-residue (2-methylpropanoyl)transferase] S-(3-methylbutanoyl)dihydrolipoyllysine. 3-Methylbutanoyl-CoA + Enzyme N6-(dihydrolipoyl)lysine <=> CoA + [Dihydrolipoyllysine-residue (2-methylpropanoyl)transferase] S-(3-methylbutanoyl)dihydrolipoyllysine (R04097, EC 2.3.1.168). Catalysed by 2-oxoisovalerate dehydrogenase E2 component (dihydrolipoyl transacylase): H8F01_06525.
* 2-Oxoglutarate + Thiamin diphosphate => 3-Carboxy-1-hydroxypropyl-ThPP. 2-Oxoglutarate + Thiamin diphosphate <=> 3-Carboxy-1-hydroxypropyl-ThPP + CO2 (R00621, EC 1.2.4.2). Catalysed by 2-oxoglutarate dehydrogenase E1 component: H8F01_17755.
* 3-Carboxy-1-hydroxypropyl-ThPP + Enzyme N6-(lipoyl)lysine <=> [Dihydrolipoyllysine-residue succinyltransferase] S-succinyldihydrolipoyllysine + Thiamin diphosphate (R03316, EC 1.2.4.2). Catalysed by 2-oxoglutarate dehydrogenase E1 component: H8F01_17755.
* Links Thiamin diphosphate + 3-Methyl-2-oxobutanoic acid and 2-Methyl-1-hydroxypropyl-ThPP. 3-Methyl-2-oxobutanoic acid + Thiamin diphosphate <=> 2-Methyl-1-hydroxypropyl-ThPP + CO2 (R07599, EC 1.2.4.4). Catalysed by 2-oxoisovalerate dehydrogenase E1 component subunit alpha: pdhA (H8F01_06515); 2-oxoisovalerate dehydrogenase E1 component subunit beta: H8F01_06520; 2-oxoisovalerate dehydrogenase E1 component: H8F01_16950.
* Links 2-Methyl-1-hydroxypropyl-ThPP + Enzyme N6-(lipoyl)lysine and Thiamin diphosphate + [Dihydrolipoyllysine-residue (2-methylpropanoyl)transferase] S-(2-methylpropanoyl)dihydrolipoyllysine. 2-Methyl-1-hydroxypropyl-ThPP + Enzyme N6-(lipoyl)lysine <=> [Dihydrolipoyllysine-residue (2-methylpropanoyl)transferase] S-(2-methylpropanoyl)dihydrolipoyllysine + Thiamin diphosphate (R07600, EC 1.2.4.4). Catalysed by 2-oxoisovalerate dehydrogenase E1 component subunit alpha: pdhA; 2-oxoisovalerate dehydrogenase E1 component subunit beta: H8F01_06520; 2-oxoisovalerate dehydrogenase E1 component: H8F01_16950.
* Links Thiamin diphosphate + 4-Methyl-2-oxopentanoate and 3-Methyl-1-hydroxybutyl-ThPP. 4-Methyl-2-oxopentanoate + Thiamin diphosphate <=> 3-Methyl-1-hydroxybutyl-ThPP + CO2 (R07601, EC 1.2.4.4). Catalysed by 2-oxoisovalerate dehydrogenase E1 component subunit alpha: pdhA; 2-oxoisovalerate dehydrogenase E1 component subunit beta: H8F01_06520; 2-oxoisovalerate dehydrogenase E1 component: H8F01_16950.
* Links 3-Methyl-1-hydroxybutyl-ThPP + Enzyme N6-(lipoyl)lysine and Thiamin diphosphate + [Dihydrolipoyllysine-residue (2-methylpropanoyl)transferase] S-(3-methylbutanoyl)dihydrolipoyllysine. 3-Methyl-1-hydroxybutyl-ThPP + Enzyme N6-(lipoyl)lysine <=> [Dihydrolipoyllysine-residue (2-methylpropanoyl)transferase] S-(3-methylbutanoyl)dihydrolipoyllysine + Thiamin diphosphate (R07602, EC 1.2.4.4). Catalysed by 2-oxoisovalerate dehydrogenase E1 component subunit alpha: pdhA; 2-oxoisovalerate dehydrogenase E1 component subunit beta: H8F01_06520; 2-oxoisovalerate dehydrogenase E1 component: H8F01_16950.
* Links Thiamin diphosphate + (S)-3-Methyl-2-oxopentanoic acid and 2-Methyl-1-hydroxybutyl-ThPP. (S)-3-Methyl-2-oxopentanoic acid + Thiamin diphosphate <=> 2-Methyl-1-hydroxybutyl-ThPP + CO2 (R07603, EC 1.2.4.4). Catalysed by 2-oxoisovalerate dehydrogenase E1 component subunit alpha: pdhA; 2-oxoisovalerate dehydrogenase E1 component subunit beta: H8F01_06520; 2-oxoisovalerate dehydrogenase E1 component: H8F01_16950.
* Links 2-Methyl-1-hydroxybutyl-ThPP + Enzyme N6-(lipoyl)lysine and Thiamin diphosphate + [Dihydrolipoyllysine-residue (2-methylpropanoyl)transferase] S-(2-methylbutanoyl)dihydrolipoyllysine. 2-Methyl-1-hydroxybutyl-ThPP + Enzyme N6-(lipoyl)lysine <=> [Dihydrolipoyllysine-residue (2-methylpropanoyl)transferase] S-(2-methylbutanoyl)dihydrolipoyllysine + Thiamin diphosphate (R07604, EC 1.2.4.4). Catalysed by 2-oxoisovalerate dehydrogenase E1 component subunit alpha: pdhA; 2-oxoisovalerate dehydrogenase E1 component subunit beta: H8F01_06520; 2-oxoisovalerate dehydrogenase E1 component: H8F01_16950.
* [Dihydrolipoyllysine-residue succinyltransferase] S-glutaryldihydrolipoyllysine => Enzyme N6-(dihydrolipoyl)lysine + Glutaryl-CoA. Glutaryl-CoA + Enzyme N6-(dihydrolipoyl)lysine <=> CoA + [Dihydrolipoyllysine-residue succinyltransferase] S-glutaryldihydrolipoyllysine (R02571, EC 2.3.1.61). Catalysed by 2-oxoglutarate dehydrogenase E2 component (dihydrolipoamide succinyltransferase): odhB (H8F01_17750).
* [Dihydrolipoyllysine-residue succinyltransferase] S-succinyldihydrolipoyllysine => Succinyl-CoA + Enzyme N6-(dihydrolipoyl)lysine. Succinyl-CoA + Enzyme N6-(dihydrolipoyl)lysine <=> CoA + [Dihydrolipoyllysine-residue succinyltransferase] S-succinyldihydrolipoyllysine (R02570, EC 2.3.1.61). Catalysed by 2-oxoglutarate dehydrogenase E2 component (dihydrolipoamide succinyltransferase): odhB.

Modules complete in this genome:
* Glycine cleavage system (M00621)
* Pyruvate oxidation, pyruvate => acetyl-CoA (M00307)
* Lipoic acid biosynthesis, plants and bacteria, octanoyl-ACP => dihydrolipoyl-E2/H (M00881)
